Pathway: Bacterial secretion system - Gynuella sunshinyii
KEGG pathway gsn03070
Organism: Gynuella sunshinyii (Prokaryotes > Bacteria > other Gammaproteobacteria > Gynuella)
Genes are placed on KEGG's reference pathway by orthology. The organism may not use every step.
Class: Environmental Information Processing > Membrane transport

Genes:
YC6258_01876: outer membrane protein [K12340]
YC6258_05848: outer membrane protein [K12340]
YC6258_00538: multidrug resistance efflux pump [K11003]
YC6258_00537: ABC-type bacteriocin/lantibiotic exporter, containing an N-terminal double-glycine peptidase domain [K11004]
YC6258_04496: type II secretory pathway, component PulD [K02453]
YC6258_04497: type II secretory pathway, component PulC [K02452]
YC6258_03839: type II secretory pathway, component PulF [K02455]
YC6258_03838: type II secretory pathway, pseudopilin PulG [K02456]
YC6258_03837: type II secretory pathway, pseudopilin PulG [K02457]
YC6258_03836: type II secretory pathway, pseudopilin PulG [K02458]
YC6258_03835: type II secretory pathway, component PulJ [K02459]
YC6258_03834: type II secretory pathway, component PulK [K02460]
YC6258_03833: type II secretory pathway, component PulL [K02461]
YC6258_03832: type II secretory pathway, component PulM [K02462]
YC6258_03840: type II secretory pathway, ATPase PulE/Tfp pilus assembly pathway, ATPase PilB [K02454; EC 7.4.2.8]
YC6258_05812: type II secretory pathway, ATPase PulE/Tfp pilus assembly pathway, ATPase PilB [K02454; EC 7.4.2.8]
YC6258_04054: preprotein translocase subunit SecD [K03072]
YC6258_04053: preprotein translocase subunit SecF [K03074]
YC6258_05576: preprotein translocase subunit SecE [K03073]
YC6258_05249: preprotein translocase subunit SecG [K03075]
YC6258_05542: preprotein translocase subunit SecY [K03076]
YC6258_04055: preprotein translocase subunit YajC [K03210]
YC6258_00590: preprotein translocase subunit YidC [K03217]
YC6258_02400: preprotein translocase subunit SecA (ATPase, RNA helicase) [K03070; EC 7.4.2.8]
YC6258_01516: signal recognition particle GTPase [K03110]
YC6258_01983: preprotein translocase subunit SecB [K03071]
YC6258_03234: signal recognition particle GTPase [K03106; EC 3.6.5.4]
YC6258_01063: sec-independent protein secretion pathway component [K03116]
YC6258_01062: sec-independent protein secretion pathway component [K03117]
YC6258_01061: sec-independent protein secretion pathway component TatC [K03118]
YC6258_05892: hypothetical protein [K11904]
YC6258_01781: hemolysin-coregulated protein (uncharacterized) [K11903]
YC6258_04016: hemolysin-coregulated protein (uncharacterized) [K11903]
YC6258_04062: hemolysin-coregulated protein (uncharacterized) [K11903]
YC6258_05498: hemolysin-coregulated protein (uncharacterized) [K11903]
YC6258_01773: hypothetical protein [K11906]
YC6258_01776: hypothetical protein [K11891]
YC6258_05486: hypothetical protein [K11891]
YC6258_01775: hypothetical protein [K11892]
YC6258_05487: hypothetical protein [K11892]
YC6258_01785: ATPase with chaperone activity, ATP-binding subunit [K11907]
